Organism: Trochodendron aralioides
Source: MapMan bin assignment (PLAZA 5.0)

Asparagine (15):
TAR114G0001 TAR369G0837 TAR376G0351 TAR381G0593 TAR383G0339 TAR623G1228 TAR624G1095 TAR628G0711 TAR629G1447 TAR633G0053 TAR633G0977 TAR633G1514 TAR633G1905 TAR636G0342 TAR636G2474

Acids (77):
TAR153G0005, TAR158G0002, TAR362G0067, TAR362G0182, TAR362G0185, TAR362G0269, TAR362G1024, TAR365G0180, TAR365G0531, TAR365G0541, TAR369G0616, TAR371G0128, TAR371G0149, TAR371G0384, TAR371G0575, TAR371G0616, TAR371G0933, TAR374G0899, TAR374G1391, TAR375G0147, TAR375G1138, TAR376G0331, TAR376G0429, TAR381G0003, TAR381G0323,
TAR381G0601, TAR381G0848, TAR381G0899, TAR381G1340, TAR381G1623, TAR383G0310, TAR406G0008, TAR622G0928, TAR622G1230, TAR622G1345, TAR623G0149, TAR623G0711, TAR623G0996, TAR623G1260, TAR623G1659, TAR624G0265, TAR624G0299, TAR624G0716, TAR624G0879, TAR625G0759, TAR625G0858, TAR625G0992, TAR625G1114, TAR625G1260, TAR626G1684,
TAR627G0778, TAR627G0954, TAR627G1025, TAR628G0038, TAR628G0484, TAR628G0623, TAR628G0633, TAR629G0390, TAR629G0578, TAR629G0696, TAR629G0842, TAR629G0881, TAR629G1050, TAR629G1610, TAR629G1713, TAR629G2066, TAR629G3246, TAR633G0813, TAR633G0825, TAR633G1012, TAR633G1096, TAR636G0705, TAR636G1280, TAR636G1329, TAR636G2275,
TAR636G2968, TAR636G3090

MapMan bin: Amino acid metabolism > biosynthesis > aspartate family
Identifier: 4.1.2
Parent bin: Amino acid metabolism > biosynthesis
Child terms with annotated genes: Amino acid metabolism > biosynthesis > aspartate family > asparagine (15); Amino acid metabolism > biosynthesis > aspartate family > aspartate-derived amino acids (77)
